L-phenylalanine degradation in Pandoraea pneumonica

Class: Amino-acid degradation. Proteins placed by automatic annotation (unreviewed entries).

Sub-pathway: acetoacetate and fumarate from L-phenylalanine
Step 1 of 6: phenylalanine 4-monooxygenase (EC 1.14.16.1). Genes: PPN31114_02097 (A0A5E4ULX2)
  (6R)-L-erythro-5,6,7,8-tetrahydrobiopterin + L-phenylalanine + O2 = (4aS,6R)-4a-hydroxy-L-erythro-5,6,7,8-tetrahydrobiopterin + L-tyrosine [RHEA:20273]
Step 4 of 6: homogentisate 1,2-dioxygenase (EC 1.13.11.5). Genes: hmgA (PPN31114_00427, A0A5E4RVC2)
  homogentisate + O2 = 4-maleylacetoacetate + H(+) [RHEA:15449]

Not placed at a step:
Other members. Genes: PPN31114_00428 (A0A5E4RVJ3)
